Photosynthesis > photophosphorylation > photosystem II > PS-II complex > reaction center complex > cytochrome b559 heterodimer > component alpha/PsbE
Brachypodium distachyon, MapMan bin assignment (PLAZA 5.0)

Identifier: 1.1.1.2.1.5.1
Parent bin: Photosynthesis > photophosphorylation > photosystem II > PS-II complex > reaction center complex > cytochrome b559 heterodimer

Genes assigned to this bin (5):
Bradi3g03945 Bradi1g05816 Bradi5g23869 Bradi1g39213 Bradi5g06936
